Organism: Winogradskyella PG-2, genome GCF_000828715.1 (Bacteroidota); 11 of 11 orthologous groups of one pathway present.

- MurA, UDP-N-acetylglucosamine enolpyruvyl transferase (COG0766; EC 2.5.1.7): WPG_RS13050 (WP_045473472.1, 435 aa)
  phosphoenolpyruvate + UDP-N-acetyl-alpha-D-glucosamine = UDP-N-acetyl-3-O-(1-carboxyvinyl)-alpha-D-glucosamine + phosphate
- MurB, UDP-N-acetylmuramate dehydrogenase (COG0812; 1.3.1.98): WPG_RS10125 (WP_045472099.1, 337 aa)
  UDP-N-acetyl-alpha-D-muramate + NADP(+) = UDP-N-acetyl-3-O-(1-carboxyvinyl)-alpha-D-glucosamine + NADPH + H(+)
- MurC, UDP-N-acetylmuramate-alanine ligase (COG0773; EC 6.3.2.8): WPG_RS02770 (WP_045469082.1, 451 aa), WPG_RS09465 (WP_045471759.1, 450 aa)
  UDP-N-acetyl-alpha-D-muramate + L-alanine + ATP = UDP-N-acetyl-alpha-D-muramoyl-L-alanine + ADP + phosphate + H(+)
- MurD, UDP-N-acetylmuramoylalanine-D-glutamate ligase (COG0771; EC 6.3.2.9): WPG_RS09450 (WP_045471753.1, 443 aa)
  UDP-N-acetyl-alpha-D-muramoyl-L-alanine + D-glutamate + ATP = UDP-N-acetyl-alpha-D-muramoyl-L-alanyl-D-glutamate + ADP + phosphate + H(+)
- MurE, UDP-N-acetylmuramyl tripeptide synthase (COG0769; EC 6.3.2.13): WPG_RS04575 (WP_045469931.1, 880 aa), WPG_RS09440 (WP_045471747.1, 487 aa)
  UDP-N-acetyl-alpha-D-muramoyl-L-alanyl-D-glutamate + meso-2,6-diaminopimelate + ATP = UDP-N-acetyl-alpha-D-muramoyl-L-alanyl-gamma-D-glutamyl-meso-2,6-diaminopimelate + ADP + phosphate + H(+)
- MurF, UDP-N-acetylmuramyl pentapeptide synthase (COG0770; EC 6.3.2.10): WPG_RS03035 (WP_045469204.1, 427 aa)
  UDP-N-acetyl-alpha-D-muramoyl-L-alanyl-gamma-D-glutamyl-L-lysine + D-alanyl-D-alanine + ATP = UDP-N-acetyl-alpha-D-muramoyl-L-alanyl-gamma-D-glutamyl-L-lysyl-D-alanyl-D-alanine + ADP + phosphate + H(+)
- Rfe, UDP-N-acetylmuramyl pentapeptide phosphotransferase/UDP-N-acetylglucosamine-1-phosphate transferase (COG0472; EC 2.7.8.13): WPG_RS04070 (WP_052471144.1, 369 aa), WPG_RS09445 (WP_045471750.1, 413 aa), WPG_RS09660 (WP_045471835.1, 366 aa)
  UDP-N-acetyl-alpha-D-muramoyl-L-alanyl-gamma-D-glutamyl-L-lysyl-D-alanyl-D-alanine + di-trans,octa-cis-undecaprenyl phosphate = Mur2Ac(oyl-L-Ala-gamma-D-Glu-L-Lys-D-Ala-D-Ala)-di-trans,octa-cis-undecaprenyl diphosphate + UMP
- MurG, UDP-N-acetylglucosamine:LPS N-acetylglucosamine transferase (COG0707; EC 2.4.1.227): WPG_RS09460 (WP_045471757.1, 364 aa)
  Mur2Ac(oyl-L-Ala-gamma-D-Glu-L-Lys-D-Ala-D-Ala)-di-trans,octa-cis-undecaprenyl diphosphate + UDP-N-acetyl-alpha-D-glucosamine = beta-D-GlcNAc-(1->4)-Mur2Ac(oyl-L-Ala-gamma-D-Glu-L-Lys-D-Ala-D-Ala)-di-trans,octa-cis-undecaprenyl diphosphate + UDP + H(+)
- MurI, Glutamate racemase (COG0796; EC 5.1.1.3): WPG_RS04210 (WP_045469751.1, 258 aa)
  L-glutamate = D-glutamate
- DdlA, D-alanine-D-alanine ligase (COG1181; EC 6.3.2.4): WPG_RS04575 (WP_045469931.1, 880 aa), WPG_RS10975 (WP_045472480.1, 325 aa)
  2 D-alanine + ATP = D-alanyl-D-alanine + ADP + phosphate + H(+)
- Alr, Alanine racemase (COG0787; EC 5.1.1.1): WPG_RS05980 (WP_045470460.1, 367 aa)
  L-alanine = D-alanine

Pathway or system: Mureine biosynthesis.
